Escherichia coli O121:H19 16-9255

Carbohydrate-active enzymes of this genome, by CAZy family (locus or protein name [GenBank protein]).
Taxonomy ID: 991915
Lineage: cellular organisms; Bacteria; Pseudomonadati; Pseudomonadota; Gammaproteobacteria; Enterobacterales; Enterobacteriaceae; Escherichia; Escherichia coli
Glycoside Hydrolases (GH) in 50 proteins; GlycosylTransferases (GT) in 45 proteins; Carbohydrate Esterases (CE) in 5 proteins; Carbohydrate-Binding Modules (CBM) in 8 proteins

GH1 (3): CGC46_20095 [AUF77970.1]; CGC46_25510 [AUF78935.1]; CGC46_26435 [AUF79714.1]
GH2 (3): CGC46_23580 [AUF78598.1]; CGC46_13845 (LacZ) [AUF76887.1]; CGC46_04425 [AUF75286.1]
GH3 (2): CGC46_01275 [AUF74723.1]; CGC46_09060 [AUF76053.1]
GH4 (2): CGC46_17480 [AUF77522.1]; CGC46_03800 [AUF75173.1]
GH8 (1): CGC46_21205 [AUF78167.1]
GH13 (4): CGC46_20965 [AUF78124.1]; CGC46_06835 [AUF75697.1]; CGC46_02475 [AUF74935.1]; CGC46_16685 (TreC) [AUF77387.1]
GH23 (4): CGC46_15690 [AUF79633.1]; CGC46_07725 [AUF75846.1]; CGC46_27440 [AUF79265.1]; CGC46_25130 [AUF78866.1]
GH23+CBM50+CBM50 (1): CGC46_14505 [AUF77002.1]
GH24 (11): CGC46_26925 [AUF79180.1]; CGC46_15875 [AUF77247.1]; CGC46_08725 (fragment) [AUF75999.1]; CGC46_08735 (fragment) [AUF76001.1]; CGC46_09790 [AUF76187.1]; CGC46_18080 [AUF77630.1]; CGC46_04730 [AUF75341.1]; CGC46_08180 [AUF75923.1]; CGC46_06455 [AUF75629.1]; CGC46_28730 [AUF79500.1]; CGC46_05195 [AUF75414.1]
GH25 (1): CGC46_01440 [AUF74753.1]
GH31 (1): CGC46_20490 [AUF78036.1]
GH37 (2): CGC46_07705 (TreA) [AUF75842.1]; CGC46_21280 (TreF) [AUF78180.1]
GH38 (1): CGC46_11665 [AUF76498.1]
GH63 (1): CGC46_23560 [AUF78594.1]
GH65 (1): CGC46_06800 [AUF75691.1]
GH73 (1): CGC46_09190 (FlgJ) [AUF76079.1]
GH77 (1): CGC46_21835 [AUF78283.1]
GH102 (1): CGC46_25885 [AUF79003.1]
GH103 (1): CGC46_26510 [AUF79118.1]
GH186 (2): CGC46_09350 (MdoG) [AUF79591.1]; CGC46_06090 (MdoD) [AUF75567.1]
GHnc (3): CGC46_20970 [AUF78125.1]; CGC46_24825 [AUF79706.1]; CGC46_09110 [AUF76063.1]
GT2 (9): CGC46_00605 [AUF74599.1]; CGC46_13760 [AUF76872.1]; CGC46_09345 [AUF76109.1]; CGC46_01775 [AUF74818.1]; CGC46_21195 (BcsA) [AUF78165.1]; CGC46_20655 [AUF78067.1]; CGC46_01640 [AUF74792.1]; CGC46_01660 [AUF74796.1]; CGC46_20690 [AUF78074.1]
GT4 (6): CGC46_01685 (WcaI) [AUF74801.1]; CGC46_01720 (WcaL) [AUF74808.1]; CGC46_01800 [AUF74823.1]; CGC46_20625 [AUF78061.1]; CGC46_01795 [AUF74822.1]; CGC46_28960 [AUF79762.1]
GT5 (1): CGC46_21760 [AUF78270.1]
GT8 (3): CGC46_20635 [AUF78063.1]; CGC46_20650 [AUF78066.1]; CGC46_20640 [AUF78064.1]
GT9 (3): CGC46_20665 [AUF78069.1]; CGC46_20670 [AUF78070.1]; CGC46_20620 [AUF78060.1]
GT19 (1): CGC46_14655 [AUF77024.1]
GT20 (1): CGC46_02910 [AUF75010.1]
GT26 (1): CGC46_19700 [AUF77903.1]
GT28 (1): CGC46_15155 (MurG) [AUF77117.1]
GT30 (1): CGC46_20615 [AUF78059.1]
GT35 (2): CGC46_21765 [AUF78271.1]; CGC46_21830 [AUF78282.1]
GT44 (3): CGC46_28865 (fragment) [AUF79746.1]; CGC46_29060 [AUF79775.1]; CGC46_28860 (fragment) [AUF79745.1]
GT51 (4): CGC46_14825 (MrcB) [AUF77055.1]; CGC46_27635 [AUF79303.1]; CGC46_21955 [AUF78306.1]; CGC46_22875 [AUF78472.1]
GT56 (1): CGC46_19710 [AUF77905.1]
GT83 (1): CGC46_00590 [AUF74596.1]
GT119 (2): CGC46_15160 [AUF77118.1]; CGC46_12180 [AUF76584.1]
GT120 (1): CGC46_19705 [AUF77904.1]
GT121 (1): CGC46_20660 [AUF78068.1]
GT135 (1): CGC46_01785 [AUF74820.1]
GTnc (2): CGC46_01650 (WcaC) [AUF74794.1]; CGC46_17315 [AUF77500.1]
CE8 (1): CGC46_11445 [AUF76463.1]
CE9 (2): CGC46_23250 (NagA) [AUF78540.1]; CGC46_11970 [AUF76550.1]
CE11 (1): CGC46_15125 (LpxC) [AUF77111.1]
CEnc (1): CGC46_16450 [AUF77348.1]
CBM34+GH13 (1): CGC46_13555 [AUF76836.1]
CBM48+GH13 (2): CGC46_21745 [AUF78267.1]; CGC46_21750 [AUF78268.1]
CBM50 (4): CGC46_26265 [AUF79074.1]; CGC46_26685 [AUF79148.1]; CGC46_03140 [AUF75052.1]; CGC46_25700 [AUF78973.1]